Organism: Oryza sativa ssp. indica
Source: MapMan bin assignment (PLAZA 5.0)

Genes assigned to this bin (2):
- OsR498G0815300300.01
- OsR498G0815334200.01

MapMan bin: RNA processing > organelle machinery > pre-mRNA splicing > mitochondrial RNA splicing > group-II intron splicing > splicing factor (mCSF)
Identifier: 16.11.4.2.1.8
Parent bin: RNA processing > organelle machinery > pre-mRNA splicing > mitochondrial RNA splicing > group-II intron splicing
